Inositol phosphate metabolism - Thermodesulfobacterium geofontis
KEGG pathway top00562
Organism: Thermodesulfobacterium geofontis (Prokaryotes > Bacteria > Thermodesulfobacteriota > Thermodesulfobacterium)
Projected from a reference pathway through KEGG orthologs, so not all of it need apply to this organism.
Class: Metabolism > Carbohydrate metabolism

[Reactions]
  1D-myo-Inositol 3-phosphate => myo-Inositol. 1D-myo-Inositol 3-phosphate + H2O <=> myo-Inositol + Orthophosphate (R01187, EC 3.1.3.25). Catalysed by myo-inositol-1(or 4)-monophosphatase: TOPB45_0628.
  Inositol 1-phosphate => myo-Inositol. Inositol 1-phosphate + H2O <=> myo-Inositol + Orthophosphate (R01185, EC 3.1.3.25). Catalysed by myo-inositol-1(or 4)-monophosphatase: TOPB45_0628.
  Glycerone phosphate => D-Glyceraldehyde 3-phosphate. D-Glyceraldehyde 3-phosphate <=> Glycerone phosphate (R01015, EC 5.3.1.1). Catalysed by triosephosphate isomerase (TIM): TOPB45_0104.
  myo-Inositol 4-phosphate => myo-Inositol. myo-Inositol 4-phosphate + H2O <=> myo-Inositol + Orthophosphate (R01186, EC 3.1.3.25). Catalysed by myo-inositol-1(or 4)-monophosphatase: TOPB45_0628.
  D-Glucose 6-phosphate <=> 1D-myo-Inositol 3-phosphate (R07324, EC 5.5.1.4). Catalysed by myo-inositol-1-phosphate synthase: TOPB45_0371.
